Organism: Diaporthe ampelina. Proteins placed by automatic annotation (unreviewed entries).

Sub-pathway: L-kynurenine from L-tryptophan
Step 2 of 2: arylformamidase (EC 3.5.1.9). Genes: UCDDA912_g02975 (A0A0G2IBD5)
  N-formyl-L-kynurenine + H2O = L-kynurenine + formate + H(+) [RHEA:13009]

Pathway: L-tryptophan degradation via kynurenine pathway (amino-acid degradation) in Diaporthe ampelina.
